A KEGG organism pathway
Organism: Buchananella felis (Prokaryotes > Bacteria > Actinomycetota > Buchananella)
Genes are placed on KEGG's reference pathway by orthology. The organism may not use every step.
Only part of this genome's gene assignments is listed here.

[Reaction sequence 1 (genes listed for only part of it)]
1. D-Fructose 6-phosphate <=> D-Mannose 6-phosphate. D-Mannose 6-phosphate <=> D-Fructose 6-phosphate (R00772, EC 5.3.1.8). Catalysed by mannose-6-phosphate isomerase: manA (ABYF36_03910).
2. D-Mannose 6-phosphate <=> D-Mannose 1-phosphate (R01818, EC 5.4.2.8). Catalysed by phosphomannomutase: ABYF36_06510.
3. D-Mannose 1-phosphate => GDP-mannose. Reaction R00885.

[Further reactions]
* D-Fructose 6-phosphate => D-Fructose 1,6-bisphosphate. ATP + D-Fructose 6-phosphate <=> ADP + D-Fructose 1,6-bisphosphate (R00756, EC 2.7.1.11). Catalysed by ATP-dependent phosphofructokinase / diphosphate-dependent phosphofructokinase: ABYF36_02585.
* D-Fructose 6-phosphate <=> D-Fructose 1,6-bisphosphate. Diphosphate + D-Fructose 6-phosphate <=> Orthophosphate + D-Fructose 1,6-bisphosphate (R00764, EC 2.7.1.90). Catalysed by ATP-dependent phosphofructokinase / diphosphate-dependent phosphofructokinase: ABYF36_02585.
* D-Glyceraldehyde 3-phosphate <=> Glycerone phosphate (R01015, EC 5.3.1.1). Catalysed by triosephosphate isomerase (TIM): tpiA (ABYF36_09060).

This pathway is Fructose and mannose metabolism - Buchananella felis.
KEGG pathway bfy00051
Class: Metabolism > Carbohydrate metabolism

[Modules complete in this genome]
* GDP-Man biosynthesis, Fru-6P => GDP-Man (M01000)
